One subsystem of EMBL GEMs Bacillus panaciterrae DSM 19096, a genome-scale metabolic model of Bacillus panaciterrae DSM 19096: 5 reactions and 5 genes.
The model file names no subsystems; reactions are grouped by the subsystem or pathway that their identifiers have in BiGG, VMH, KEGG or MetaCyc, so a group may be only a fragment of its pathway.

- Allantoin [extracellular space] + H+ [extracellular space] <=> Allantoin [cytosol] + H+ [cytosol]. Allantoin transport in via proton symport, no gene assigned.
- ATP + Deoxyadenosine => ADP + DAMP + H+ in the cytosol. Deoxyadenosine kinase (EC 2.7.1.76), encoded by WP_028401886.1.
- ATP + Deoxyguanosine => ADP + DGMP + H+ in the cytosol. Deoxyguanosine kinase (EC 2.7.1.113, 2.7.1.145, 2.7.1.74), encoded by WP_028401887.1.
- Guanosine + H2O => Guanine + D-Ribose in the cytosol. Gnnuc (EC 3.2.2.8), encoded by WP_028400251.1.
- ATP + IDP => ADP + ITP in the cytosol. Nucleoside diphosphate kinase  ATPIDP (EC 2.7.4.6), encoded by WP_028400486.1 or WP_081415053.1.

Subsystem: Purine metabolism